Cell cycle organisation > DNA replication > initiation > GINS DNA replication fork maintenance complex > component SLD5
Medicago truncatula, MapMan bin assignment (PLAZA 5.0)

Identifier: 13.2.2.5.4
Parent bin: Cell cycle organisation > DNA replication > initiation > GINS DNA replication fork maintenance complex

Genes assigned to this bin (1):
- Medtr2g044210
